Malonyl-CoA biosynthesis in Aspergillus thermomutatus

Class: Lipid metabolism. Proteins placed by automatic annotation (unreviewed entries).

Sub-pathway: malonyl-CoA from acetyl-CoA
Step 1 of 1: biotin carboxylase (EC 6.3.4.14); acetyl-CoA carboxylase (EC 6.4.1.2). Genes: ACC1 (CDV56_104945, A0A397HWR8)
  N(6)-biotinyl-L-lysyl-[protein] + hydrogencarbonate + ATP = N(6)-carboxybiotinyl-L-lysyl-[protein] + ADP + phosphate + H(+) [RHEA:13501]
  hydrogencarbonate + acetyl-CoA + ATP = malonyl-CoA + ADP + phosphate + H(+) [RHEA:11308]
